Carbon fixation in photosynthetic organisms - Burkholderia stagnalis
KEGG pathway bstg00710
Organism: Burkholderia stagnalis (Prokaryotes > Bacteria > Betaproteobacteria > Burkholderia)
Genes are placed on KEGG's reference pathway by orthology. The organism may not use every step.
Class: Metabolism > Energy metabolism

CAM (Crassulacean acid metabolism), dark (module M00168, complete in this genome)
1) Phosphoenolpyruvate + CO2 => Oxaloacetate. Orthophosphate + Oxaloacetate <=> H2O + Phosphoenolpyruvate + CO2 (R00345, EC 4.1.1.31). Catalysed by phosphoenolpyruvate carboxylase: WT74_12980.
2) Oxaloacetate => (S)-Malate. (S)-Malate + NAD+ <=> Oxaloacetate + NADH + H+ (R00342, EC 1.1.1.37). Catalysed by malate dehydrogenase: WT74_23990.

Reductive pentose phosphate cycle (Calvin cycle) (module M00165, partly present)
1) CO2 + D-Ribulose 1,5-bisphosphate => 3-Phospho-D-glycerate. Reaction R00024. No gene is listed for this step.
2) 3-Phospho-D-glycerate => 3-Phospho-D-glyceroyl phosphate. ATP + 3-Phospho-D-glycerate <=> ADP + 3-Phospho-D-glyceroyl phosphate (R01512, EC 2.7.2.3). Catalysed by phosphoglycerate kinase: WT74_13955.
3) 3-Phospho-D-glyceroyl phosphate => D-Glyceraldehyde 3-phosphate. D-Glyceraldehyde 3-phosphate + Orthophosphate + NAD+ <=> 3-Phospho-D-glyceroyl phosphate + NADH + H+ (R01061, EC 1.2.1.12). Catalysed by glyceraldehyde 3-phosphate dehydrogenase (phosphorylating): gapA (WT74_03140).
4) D-Glyceraldehyde 3-phosphate <=> Glycerone phosphate (R01015, EC 5.3.1.1). Catalysed by triosephosphate isomerase (TIM): WT74_11910.
5) D-Glyceraldehyde 3-phosphate + Glycerone phosphate => D-Fructose 1,6-bisphosphate. D-Fructose 1,6-bisphosphate <=> Glycerone phosphate + D-Glyceraldehyde 3-phosphate (R01068, EC 4.1.2.13). Catalysed by fructose-bisphosphate aldolase, class I: WT74_30475; fructose-bisphosphate aldolase, class II: WT74_13945.
6) D-Fructose 1,6-bisphosphate => D-Fructose 6-phosphate. D-Fructose 1,6-bisphosphate + H2O <=> D-Fructose 6-phosphate + Orthophosphate (R00762, EC 3.1.3.11). Catalysed by fructose-1,6-bisphosphatase I: WT74_04985.
7) D-Fructose 6-phosphate + D-Glyceraldehyde 3-phosphate <=> D-Erythrose 4-phosphate + D-Xylulose 5-phosphate (R01067, EC 2.2.1.1). Catalysed by transketolase: WT74_03135.
8) D-Erythrose 4-phosphate + Glycerone phosphate => Sedoheptulose 1,7-bisphosphate. Sedoheptulose 1,7-bisphosphate <=> Glycerone phosphate + D-Erythrose 4-phosphate (R01829, EC 4.1.2.13). Catalysed by fructose-bisphosphate aldolase, class I: WT74_30475; fructose-bisphosphate aldolase, class II: WT74_13945.
9) From the product of step 7: D-Erythrose 4-phosphate + D-Fructose 6-phosphate => Sedoheptulose 7-phosphate + D-Glyceraldehyde 3-phosphate. Sedoheptulose 7-phosphate + D-Glyceraldehyde 3-phosphate <=> D-Erythrose 4-phosphate + D-Fructose 6-phosphate (R08575, EC 2.2.1.2). Catalysed by transaldolase: WT74_12340.
10) From the product of step 8: Sedoheptulose 1,7-bisphosphate => Sedoheptulose 7-phosphate. Reaction R01845. No gene is listed for this step.
11) Sedoheptulose 7-phosphate + D-Glyceraldehyde 3-phosphate <=> D-Ribose 5-phosphate + D-Xylulose 5-phosphate (R01641, EC 2.2.1.1). Catalysed by transketolase: WT74_03135.
12) D-Ribose 5-phosphate <=> D-Ribulose 5-phosphate (R01056, EC 5.3.1.6). Catalysed by ribose 5-phosphate isomerase A: WT74_08025.
13) From the product of step 11: D-Xylulose 5-phosphate => D-Ribulose 5-phosphate. D-Ribulose 5-phosphate <=> D-Xylulose 5-phosphate (R01529, EC 5.1.3.1). Catalysed by ribulose-phosphate 3-epimerase: WT74_02605.
14) D-Ribulose 5-phosphate => D-Ribulose 1,5-bisphosphate. Reaction R01523. No gene is listed for this step.

Further reactions
  (S)-Malate <=> Pyruvate + CO2. (S)-Malate + NADP+ <=> Pyruvate + CO2 + NADPH + H+ (R00216, EC 1.1.1.40). Catalysed by malate dehydrogenase (oxaloacetate-decarboxylating)(NADP+): WT74_01535, WT74_03095.

Modules complete in this genome
  CAM (Crassulacean acid metabolism), dark (M00168)
